L-arginine degradation via AST pathway in Pseudogulbenkiania ferrooxidans 2002

Class: Amino-acid degradation. Proteins placed by automatic annotation (unreviewed entries).

Sub-pathway: L-glutamate and succinate from L-arginine
Step 2 of 5: N-succinylarginine dihydrolase (EC 3.5.3.23). Genes: astB (FuraDRAFT_2483, B9Z548)
  N(2)-succinyl-L-arginine + 2 H2O + 2 H(+) = N(2)-succinyl-L-ornithine + 2 NH4(+) + CO2 [RHEA:19533]
Step 4 of 5: succinylglutamate-semialdehyde dehydrogenase (EC 1.2.1.71). Genes: astD (FuraDRAFT_2204, B9Z4B9), astD (FuraDRAFT_2482, B9Z547)
  N-succinyl-L-glutamate 5-semialdehyde + NAD(+) + H2O = N-succinyl-L-glutamate + NADH + 2 H(+) [RHEA:10812]
Step 5 of 5: succinylglutamate desuccinylase (EC 3.5.1.96). Genes: astE (FuraDRAFT_1780, B9Z367)
  N-succinyl-L-glutamate + H2O = L-glutamate + succinate [RHEA:15169]
